Complex: Predicted complex FAM120A-HNRNPA0-HNRNPA3-HNRNPAB and others
Organism: Homo sapiens
Complex Portal accession: CPX-12170

Components:
HNRNPH3 (Heterogeneous nuclear ribonucleoprotein H3, UniProt P31942)
HNRNPA3 (Heterogeneous nuclear ribonucleoprotein A3, UniProt P51991)
HNRNPA0 (Heterogeneous nuclear ribonucleoprotein A0, UniProt Q13151)
TNK1 (Non-receptor tyrosine-protein kinase TNK1, UniProt Q13470)
HNRNPD (Heterogeneous nuclear ribonucleoprotein D0, UniProt Q14103)
HNRNPAB (Heterogeneous nuclear ribonucleoprotein A/B, UniProt Q99729)
FAM120A (Constitutive coactivator of PPAR-gamma-like protein 1, UniProt Q9NZB2)
RALY (RNA-binding protein Raly, UniProt Q9UKM9)

hu.MAP: huMAP3_08027.1
Evidence: machine learning method evidence used in automatic assertion (ECO:0008004)